EMBL GEMs Xenorhabdus doucetiae FRM16: Butanoate metabolism
Organism: Xenorhabdus doucetiae FRM16
3 reactions and 3 genes.
The model file names no subsystems; reactions are grouped by the subsystem or pathway that their identifiers have in BiGG, VMH, KEGG or MetaCyc, so a group may be only a fragment of its pathway.

- Nicotinamide adenine dinucleotide + R R 2 3 Butanediol <-> H+ + Nicotinamide adenine dinucleotide - reduced + R Acetoin in the cytosol. R R  butanediol dehydrogenase (EC 1.1.1.4), encoded by WP_045972959.1.
- Nicotinamide adenine dinucleotide + R Acetoin -> H+ + Nicotinamide adenine dinucleotide - reduced + Diacetyl in the cytosol. Acetoin dehydrogenase (EC 1.1.1.303), encoded by WP_045973702.1.
- CO2 + H2O <-> H+ + Bicarbonate in the cytosol. HCO3 equilibration reaction (EC 4.2.1.1), encoded by WP_045972203.1 (can also be spontaneous).